AGORA2 Cutibacterium acnes PA 21 1 L1: Heme synthesis
Organism: Cutibacterium acnes PA 21 1 L1
10 reactions and 11 genes.

1. glutamate-1-semialdehyde aminotransferase (G1SAT), EC 5.4.3.8
   L-Glutamate 1-semialdehyde <-> 5-Amino-4-oxopentanoate  (cytosol)
   Genes: Cutibacterium_acnes_PA_21_1_L1__.RAST.CDS.326

2. Porphobilinogen Synthase (PPBNGS), EC 4.2.1.24
   2 5-Amino-4-oxopentanoate -> 2 H2O + H+ + Porphobilinogen  (cytosol)
   Genes: Cutibacterium_acnes_PA_21_1_L1__.RAST.CDS.327

3. Hydroxymethylbilane Synthase (HMBS), EC 2.5.1.61, 4.3.1.8
   H2O + 4 Porphobilinogen -> Hydroxymethylbilane + 4 Ammonium  (cytosol)
   Genes: Cutibacterium_acnes_PA_21_1_L1__.RAST.CDS.329

4. Uroporphyrinogen-Iii Synthase (UPP3S), EC 4.2.1.75
   Hydroxymethylbilane -> H2O + Uroporphyrinogen III  (cytosol)
   Genes: Cutibacterium_acnes_PA_21_1_L1__.RAST.CDS.328 or Cutibacterium_acnes_PA_21_1_L1__.RAST.CDS.346

5. Uroporphyrinogen Decarboxylase (Uroporphyrinogen Iii) (UPPDC1), EC 4.1.1.37
   4 H+ + Uroporphyrinogen III -> 4 CO2 + Coproporphyrinogen III  (cytosol)
   Genes: Cutibacterium_acnes_PA_21_1_L1__.RAST.CDS.331

6. Coproporphyrinogen Oxidase (O2 Required) (CPPPGO), EC 1.3.3.3
   Coproporphyrinogen III + 2 H+ + O2 -> 2 CO2 + 2 H2O + Protoporphyrinogen IX  (cytosol)
   Genes: Cutibacterium_acnes_PA_21_1_L1__.RAST.CDS.987

7. protoporphyrin hydrolase (PPPH), EC 1.3.3.4
   3 O2 + 2 Protoporphyrinogen IX -> 6 H2O + 2 Protoporphyrin  (cytosol)
   Genes: Cutibacterium_acnes_PA_21_1_L1__.RAST.CDS.2217 or Cutibacterium_acnes_PA_21_1_L1__.RAST.CDS.330

8. Ferrochelatase, Cytosol (FCLTc)
   Fe2+ + Protoporphyrin -> 2 H+ + Protoheme  (cytosol)
   Genes: Cutibacterium_acnes_PA_21_1_L1__.RAST.CDS.333

9. Heme O synthase (HEMEOS), EC 2.5.1.-
   Farnesyl diphosphate + H2O + Protoheme -> Heme O + Diphosphate  (cytosol)
   Genes: Cutibacterium_acnes_PA_21_1_L1__.RAST.CDS.1671

10. uroporphyrinogen decarboxylase (uroporphyrinogen I) (UPPDC2b), EC 4.1.1.37
   UroporphyrinogenI + 4 H+ -> 4 CO2 + Coproporphyrinogen I  (cytosol)
   Genes: Cutibacterium_acnes_PA_21_1_L1__.RAST.CDS.331

Genes: Cutibacterium_acnes_PA_21_1_L1__.RAST.CDS.987, Cutibacterium_acnes_PA_21_1_L1__.RAST.CDS.333, Cutibacterium_acnes_PA_21_1_L1__.RAST.CDS.326, Cutibacterium_acnes_PA_21_1_L1__.RAST.CDS.1671, Cutibacterium_acnes_PA_21_1_L1__.RAST.CDS.329, Cutibacterium_acnes_PA_21_1_L1__.RAST.CDS.327, Cutibacterium_acnes_PA_21_1_L1__.RAST.CDS.2217, Cutibacterium_acnes_PA_21_1_L1__.RAST.CDS.330, Cutibacterium_acnes_PA_21_1_L1__.RAST.CDS.328, Cutibacterium_acnes_PA_21_1_L1__.RAST.CDS.346, Cutibacterium_acnes_PA_21_1_L1__.RAST.CDS.331